One subsystem of EMBL GEMs Polaribacter dokdonensis DSW 5, a genome-scale metabolic model of Polaribacter dokdonensis DSW 5: 31 reactions and 9 genes.
The model file names no subsystems; reactions are grouped by the subsystem or pathway that their identifiers have in BiGG, VMH, KEGG or MetaCyc, so a group may be only a fragment of its pathway.

- Acetaldehyde [extracellular space] <-> Acetaldehyde [cytosol]. Acetaldehyde reversible transport, spontaneous (no gene).
- L-Alanine [extracellular space] + H+ [extracellular space] <-> L-Alanine [cytosol] + H+ [cytosol]. L alanine reversible transport via proton symport, encoded by WP_053972791.1.
- L-Alanine [extracellular space] + Sodium [extracellular space] -> L-Alanine [cytosol] + Sodium [cytosol]. Alanine-Sodium symporter, encoded by WP_053972791.1.
- D Arabinose [extracellular space] <-> D Arabinose [cytosol]. D arabinose reversible transport, no gene assigned.
- L-Arginine [extracellular space] + H+ [extracellular space] -> L-Arginine [cytosol] + H+ [cytosol]. L arganine reversible transport via proton symport, encoded by WP_053973633.1.
- L-Arginine [extracellular space] <-> L-Arginine [cytosol]. ARGtiDF, encoded by WP_053973633.1.
- Choline [extracellular space] + H+ [extracellular space] <-> Choline [cytosol] + H+ [cytosol]. Choline transport via proton symport, no gene assigned.
- CO2 [extracellular space] <-> CO2 [cytosol]. CO2 transporter via diffusion, spontaneous (no gene).
- Deoxyadenosine [extracellular space] + H+ [extracellular space] -> Deoxyadenosine [cytosol] + H+ [cytosol]. Deoxyadenosine transport in via proton symport, encoded by WP_053973248.1.
- Deoxycytidine [extracellular space] + H+ [extracellular space] -> Deoxycytidine [cytosol] + H+ [cytosol]. Deoxycytidine transport in via proton symport, encoded by WP_053973248.1.
- Deoxyuridine [extracellular space] + H+ [extracellular space] -> Deoxyuridine [cytosol] + H+ [cytosol]. Deoxyuridine transport in via proton symport, encoded by WP_053973248.1.
- Ethanolamine [extracellular space] <-> Ethanolamine [cytosol]. Ethanolamine transport via diffusion  extracellular, no gene assigned.
- D-Glucose [extracellular space] + H+ [extracellular space] -> D-Glucose [cytosol] + H+ [cytosol]. D-glucose transport in via proton symport, encoded by WP_053973001.1.
- D-Glyceraldehyde [extracellular space] <-> D-Glyceraldehyde [cytosol]. Glyceraldehyde facilitated diffusion, no gene assigned.
- Glycolate [extracellular space] + H+ [extracellular space] <-> Glycolate [cytosol] + H+ [cytosol]. Glycolate transport via proton symport, reversible, no gene assigned.
- Glycine [extracellular space] + H+ [extracellular space] <-> Glycine [cytosol] + H+ [cytosol]. Glycine reversible transport via proton symport, encoded by WP_053972791.1.
- Reduced glutathione [extracellular space] -> Reduced glutathione [cytosol]. Glutathione transport, no gene assigned.
- H2O [extracellular space] <-> H2O [cytosol]. H2O transport via diffusion, spontaneous (no gene).
- Hydrogen sulfide [extracellular space] <-> Hydrogen sulfide [cytosol]. H2St, spontaneous (no gene).
- H+ [extracellular space] + Potassium [extracellular space] -> H+ [cytosol] + Potassium [cytosol]. Potassium reversible transport  via proton symport, encoded by WP_053972793.1 or WP_053973169.1.
- L-Lysine [extracellular space] <-> L-Lysine [cytosol]. LYStiDF, encoded by WP_053973633.1.
- Sodium [cytosol] + H+ [extracellular space] -> H+ [cytosol] + Sodium [extracellular space]. Sodium proton antiporter  HNA is 11, encoded by WP_053974300.1.
- Ammonium [extracellular space] <-> Ammonium [cytosol]. Ammonia reversible transport, encoded by WP_053972966.1 (can also be spontaneous).
- O2 [extracellular space] <-> O2 [cytosol]. O2 transport  diffusion, spontaneous (no gene).
- Ornithine [extracellular space] <-> Ornithine [cytosol]. Ornithine transport via diffusion, encoded by WP_053973633.1.
- H+ [extracellular space] + Phosphate [extracellular space] <-> H+ [cytosol] + Phosphate [cytosol]. Phosphate reversible transport via symport, encoded by WP_053973620.1.
- Pyridoxine [extracellular space] <-> Pyridoxine [cytosol]. Pyridoxine transport via diffusion, no gene assigned.
- H+ [extracellular space] + Thiamin [extracellular space] -> H+ [cytosol] + Thiamin [cytosol]. Thiamine transport in via proton symport, no gene assigned.
- Urea [extracellular space] <-> Urea [cytosol]. Urea transport via facilitate diffusion, no gene assigned.
- H+ [extracellular space] + Uridine [extracellular space] -> H+ [cytosol] + Uridine [cytosol]. Uridine transport in via proton symport, encoded by WP_053973248.1.
- Xanthine [extracellular space] <-> Xanthine [cytosol]. Xanthine reversible transport, no gene assigned.

Subsystem: Transport, extracellular